One subsystem of EMBL GEMs Rhodobacter vinaykumarii DSM 18714, a genome-scale metabolic model of Rhodobacter vinaykumarii DSM 18714: 15 reactions and 11 genes.
The model file names no subsystems; reactions are grouped by the subsystem or pathway that their identifiers have in BiGG, VMH, KEGG or MetaCyc, so a group may be only a fragment of its pathway.

1. Homoserine O trans acetylase, EC 2.3.1.31
   Acetyl-CoA + L-Homoserine ⇌ CoA + O Acetyl L homoserine  (cytosol)
   Genes: WP_076364405.1 or WP_076365055.1

2. O acetylhomoserine  thiol  lyase, EC 2.5.1.49
   Hydrogen sulfide + O Acetyl L homoserine → Acetate + H+ + L-Homocysteine  (cytosol)
   Genes: WP_076364405.1

3. Adenosylhomocysteinase, EC 3.3.1.1
   S-Adenosyl-L-homocysteine + H2O ⇌ Adenosine + L-Homocysteine  (cytosol)
   Genes: WP_076366606.1

4. Methionine synthase, EC 2.1.1.13
   5-Methyltetrahydrofolate + L-Homocysteine → H+ + L-Methionine + 5,6,7,8-Tetrahydrofolate  (cytosol)
   Genes: WP_076366155.1 or WP_076366934.1

5. Methionine adenosyltransferase, EC 2.5.1.6
   ATP + H2O + L-Methionine → S-Adenosyl-L-methionine + Phosphate + Diphosphate  (cytosol)
   Genes: WP_076366092.1

6. Cytosine 5 methyltransferase, EC 2.1.1.37
   S-Adenosyl-L-methionine + Cytosine ⇌ S-Adenosyl-L-homocysteine + H+ + 5-Methylcytosine  (cytosol)

7. Methionine oxidation (spontaneous)
   Hydrogen peroxide + L-Methionine → H2O + L-Methionine Sulfoxide  (cytosol)
   Genes: none (spontaneous)

8. L-methionine-S-oxide reductase, EC 1.8.4.14
   L-Methionine Sulfoxide + Reduced thioredoxin → H2O + L-Methionine + Oxidized thioredoxin  (cytosol)
   Genes: WP_076363091.1 or (WP_076363507.1 and WP_076363997.1) or (WP_076363997.1 and WP_083947709.1)

9. Methionine oxidation 2 (spontaneous)
   Hydrogen peroxide + L-Methionine → H2O + L-methionine-R-sulfoxide  (cytosol)
   Genes: none (spontaneous)

10. L-methionine-R-sulfoxide reductase, EC 1.8.4.14
   L-methionine-R-sulfoxide + Reduced thioredoxin → H2O + L-Methionine + Oxidized thioredoxin  (cytosol)
   Genes: WP_076363091.1 or (WP_076363091.1 and WP_076363507.1) or (WP_076363091.1 and WP_083947709.1)

11. METS, EC 2.1.1.13
   5-Methyltetrahydrofolate + L-Homocysteine → L-Methionine + 5,6,7,8-Tetrahydrofolate  (cytosol)
   Genes: WP_076366934.1

12. Homoserine O-succinyltransferase, EC 2.3.1.46
   L-Homoserine + Succinyl-CoA → CoA + O-Succinyl-L-homoserine  (cytosol)
   Genes: WP_076365055.1

13. O-succinylhomoserine lyase (L-cysteine), EC 2.5.1.48
   L-Cysteine + O-Succinyl-L-homoserine → L-Cystathionine + H+ + Succinate  (cytosol)
   Genes: WP_076364405.1

14. Cystathionine b-lyase, EC 4.4.1.8
   L-Cystathionine + H2O → L-Homocysteine + Ammonium + Pyruvate  (cytosol)
   Genes: WP_076364405.1 or WP_076367182.1

15. O-succinylhomoserine lyase (H2S), EC 2.5.1.48
   Hydrogen sulfide + O-Succinyl-L-homoserine → H+ + L-Homocysteine + Succinate  (cytosol)
   Genes: WP_076364405.1

Genes: WP_076366606.1, WP_076364405.1, WP_076367182.1, WP_076365055.1, WP_076366092.1, WP_076366155.1, WP_076366934.1, WP_076363091.1, WP_076363507.1, WP_076363997.1, WP_083947709.1

Subsystem: Methionine Metabolism